One subsystem of EMBL GEMs Kordiimonas lacus S3 22, a genome-scale metabolic model of Kordiimonas lacus S3 22: 16 reactions and 17 genes.
The model file names no subsystems; reactions are grouped by the subsystem or pathway that their identifiers have in BiGG, VMH, KEGG or MetaCyc, so a group may be only a fragment of its pathway.

- D-Glycerate 2-phosphate <=> H2O + Phosphoenolpyruvate in the cytosol. Enolase (EC 4.2.1.11), encoded by WP_068306148.1.
- ADP + H+ + Phosphoenolpyruvate => ATP + Pyruvate in the cytosol. Pyruvate kinase (EC 2.7.1.40), encoded by WP_068304211.1 or WP_068306473.1.
- CoA + Pyruvate + 2 Oxidized ferredoxin => Acetyl-CoA + CO2 + H+ + 2 Reduced ferredoxin in the cytosol. Pyruvate-ferredoxin oxidoreductase (EC 1.2.7.1, 1.2.7.11), no gene assigned.
- D-Fructose 1,6-bisphosphate <=> Dihydroxyacetone phosphate + Glyceraldehyde 3-phosphate in the cytosol. Fructose-bisphosphate aldolase (EC 4.1.2.13), encoded by WP_068304141.1.
- Dihydroxyacetone phosphate <=> Glyceraldehyde 3-phosphate in the cytosol. Triose-phosphate isomerase (EC 5.3.1.1), encoded by WP_068304143.1 or WP_068306138.1.
- D-Fructose 6-phosphate <=> Dihydroxyacetone + Glyceraldehyde 3-phosphate in the cytosol. Fructose 6-phosphate aldolase (EC 4.1.2), no gene assigned.
- Glyceraldehyde 3-phosphate + NAD+ + Phosphate <=> 3-Phospho-D-glyceroyl phosphate + H+ + NADH in the cytosol. Glyceraldehyde-3-phosphate dehydrogenase (EC 1.2.1.59), encoded by WP_068304147.1.
- 3-Phospho-D-glycerate + ATP <=> 3-Phospho-D-glyceroyl phosphate + ADP in the cytosol. Phosphoglycerate kinase (EC 2.7.2.3), encoded by WP_068304143.1.
- D-Fructose 1,6-bisphosphate + H2O => D-Fructose 6-phosphate + Phosphate in the cytosol. Fructose-bisphosphatase (EC 3.1.3.11), encoded by WP_068305635.1.
- D-Glucose 6-phosphate <=> D-Fructose 6-phosphate in the cytosol. Glucose-6-phosphate isomerase (EC 5.3.1.9), encoded by WP_082714505.1.
- ATP + D-Glucose => ADP + D-Glucose 6-phosphate + H+ in the cytosol. Hexokinase (D-glucose:ATP) (EC 2.7.1.2), encoded by WP_082714533.1 or WP_082714535.1.
- GTP + Oxaloacetate => CO2 + GDP + Phosphoenolpyruvate in the cytosol. PEPCK re (EC 4.1.1.32), encoded by WP_068301098.1.
- D-Glycerate 2-phosphate <=> 3-Phospho-D-glycerate in the cytosol. Phosphoglycerate mutase (EC 5.4.2.12), encoded by WP_068304051.1 or WP_068305192.1 or WP_068308164.1.
- Glycogen + Phosphate => D-Glucose 1-phosphate in the cytosol. Glycogen phosphorylase, no gene assigned.
- ATP + D-Glucose 1-phosphate + H+ => ADPglucose + Diphosphate in the cytosol. Glucose-1-phosphate adenylyltransferase (EC 2.7.7.27), encoded by WP_068303633.1.
- ADPglucose => ADP + Glycogen + H+ in the cytosol. Glycogen synthase (ADPGlc) (EC 2.4.1.21), encoded by WP_074519336.1.

Subsystem: Glycolysis / Gluconeogenesis